Purine metabolism in Leuconostoc gasicomitatum LMG 18811
Subsystem of KBase model GCF_000196855.1, a genome-scale metabolic model of Leuconostoc gasicomitatum LMG 18811. It holds 41 reactions and 35 genes.
The model file names no subsystems; reactions are grouped by the subsystem or pathway that their identifiers have in BiGG, VMH, KEGG or MetaCyc, so a group may be only a fragment of its pathway.

reaction | equation | compartment | EC | gene rule | PMID
ATP:AMP phosphotransferase | ATP + AMP + H+ <-> 2 ADP | cytosol | 2.7.4.3 | LEGAS_RS08545 | -
1-(5-Phospho-D-ribosyl)-5-amino-4-imidazolecarboxylate carboxy-lyase | H+ + 5'-Phosphoribosyl-4-carboxy-5-aminoimidazole -> CO2 + AIR | cytosol | 4.1.1.21 | (purE and purK) or purK or purE | -
2-(Formamido)-N1-(5-phosphoribosyl)acetamidine cyclo-ligase (ADP-forming) | ATP + 5'-Phosphoribosylformylglycinamidine <-> ADP + Phosphate + H+ + AIR | cytosol | 6.3.3.1 | purM | -
2'-Deoxyguanosine 5'-triphosphate:oxydized-thioredoxin 2'-oxidoreductase | GTP + trdrd -> H2O + dGTP + trdox | cytosol | 1.17.4.2 | nrdD | -
ATP:dGDP phosphotransferase | ATP + dGDP <-> ADP + dGTP | cytosol | 2.7.4.6 | ndk | -
rxn04457 | 5-Hydroxy-2-oxo-4-ureido-2,5-dihydro-1H-imidazole-5-carboxylate -> CO2 + (R)-Allantoin | cytosol | - | - | -
ATP:deoxyguanosine 5'-phosphotransferase | ATP + Deoxyguanosine <-> ADP + H+ + dGMP | cytosol | 2.7.1.113 | LEGAS_RS01850 and LEGAS_RS03440 | -
ATP:(d)GMP phosphotransferase | ATP + H+ + dGMP <-> ADP + dGDP | cytosol | 2.7.4.12, 2.7.4.8 | gmk and LEGAS_RS08295 | -
Adenosine ribohydrolase | H2O + Adenosine <-> D-Ribose + Adenine | cytosol | 3.2.2.1, 3.2.2.7, 3.2.2.8 | LEGAS_RS07610 and LEGAS_RS00110 and rihC | -
Xanthosine ribohydrolase | H2O + Xanthosine <-> D-Ribose + XAN | cytosol | 3.2.2.1, 3.2.2.8 | LEGAS_RS07610 and LEGAS_RS00110 and rihC | -
Inosine ribohydrolase | H2O + Inosine <-> D-Ribose + HYXN | cytosol | 3.2.2.1, 3.2.2.2, 3.2.2.8 | LEGAS_RS07610 and LEGAS_RS00110 and rihC | -
Guanosine ribohydrolase | H2O + Guanosine <-> D-Ribose + Guanine | cytosol | 3.2.2.1, 3.2.2.8 | LEGAS_RS07610 and LEGAS_RS00110 and rihC | -
GMP:diphosphate 5-phospho-alpha-D-ribosyltransferase | PRPP + Guanine -> PPi + H+ + GMP | cytosol | 2.4.2.22, 2.4.2.7, 2.4.2.8 | hpt and hpt | -
inosine-5'-phosphate:NADP+ oxidoreductase (aminating) | NADP + NH3 + IMP <-> NADPH + 2 H+ + GMP | cytosol | 1.6.6.8, 1.7.1.7 | guaB | -
ATP:GMP phosphotransferase | ATP + H+ + GMP <-> ADP + GDP | cytosol | 2.7.4.8 | gmk and LEGAS_RS08295 | -
IMP:diphosphate phospho-D-ribosyltransferase | PRPP + HYXN -> PPi + H+ + IMP | cytosol | 2.4.2.8 | hpt and hpt | -
IMP:L-aspartate ligase (GDP-forming) | GTP + L-Aspartate + IMP -> Phosphate + GDP + 2 H+ + Adenylosuccinate | cytosol | 6.3.4.4 | LEGAS_RS03185 | -
N6-(1,2-dicarboxyethyl)AMP AMP-lyase (fumarate-forming) | Adenylosuccinate <-> AMP + Fumarate | cytosol | 4.3.2.2 | purB | -
1-(5'-Phosphoribosyl)-5-amino-4-(N-succinocarboxamide)-imidazole AMP-lyase | SAICAR <-> H+ + Fumarate + AICAR | cytosol | 4.3.2.2 | purB | -
10-Formyltetrahydrofolate:5'-phosphoribosyl-5-amino-4-imidazolecarboxamide formyltransferase | 10-Formyltetrahydrofolate + AICAR <-> Tetrahydrofolate + FAICAR | cytosol | 2.1.2.3 | purH | -
10-Formyltetrahydrofolate:5'-phosphoribosylglycinamide formyltransferase | 10-Formyltetrahydrofolate + GAR <-> H+ + Tetrahydrofolate + N-Formyl-GAR | cytosol | 2.1.2.2 | purN | -
5'-Phosphoribosylformylglycinamide:L-glutamine amido-ligase (ADP-forming) | H2O + ATP + L-Glutamine + N-Formyl-GAR -> ADP + Phosphate + L-Glutamate + H+ + 5'-Phosphoribosylformylglycinamidine | cytosol | 6.3.5.3 | purL and purS and purQ | -
IMP 1,2-hydrolase (decyclizing) | H2O + IMP <-> FAICAR | cytosol | 2.1.2.3, 3.5.4.10 | purH | -
XMP:pyrophosphate phosphoribosyltransferase | PRPP + XAN -> PPi + H+ + XMP | cytosol | 2.4.2.22, 2.4.2.8 | (hpt and hpt) or LEGAS_RS09675 | -
Adenine aminohydrolase | H2O + H+ + Adenine -> NH3 + HYXN | cytosol | 3.5.4.2 | ade | -
AMP:diphosphate phospho-D-ribosyltransferase | PRPP + Adenine -> PPi + AMP + H+ | cytosol | 2.4.2.7, 2.4.2.8 | LEGAS_RS03600 | -
5-phosphoribosylamine:diphosphate phospho-alpha-D-ribosyltransferase (glutamate-amidating) | H2O + L-Glutamine + PRPP -> PPi + L-Glutamate + H+ + 5-Phosphoribosylamine | cytosol | 2.4.2.14 | purF | -
5-Phospho-D-ribosylamine:glycine ligase (ADP-forming) | ATP + Glycine + 5-Phosphoribosylamine -> ADP + Phosphate + H+ + GAR | cytosol | 6.3.4.13 | purD | -
ATP:GDP phosphotransferase | ATP + GDP <-> ADP + GTP | cytosol | 2.7.4.6 | ndk | -
1-(5-Phosphoribosyl)-5-amino-4-carboxyimidazole:L-aspartate ligase (ADP-forming) | ATP + L-Aspartate + 5'-Phosphoribosyl-4-carboxy-5-aminoimidazole -> ADP + Phosphate + H+ + SAICAR | cytosol | 6.3.2.6 | LEGAS_RS06010 | -
ATP:IDP phosphotransferase | ATP + IDP <-> ADP + ITP | cytosol | 2.7.4.6 | ndk | -
ADPribose ribophosphohydrolase | H2O + ADPribose -> AMP + 2 H+ + ribose-5-phosphate | cytosol | 3.6.1.-, 3.6.1.13, 3.6.1.21 | LEGAS_RS03820 | -
ATP:deoxyadenosine 5'-phosphotransferase | ATP + Deoxyadenosine <-> ADP + H+ + dAMP | cytosol | 2.7.1.76 | LEGAS_RS01850 and LEGAS_RS03440 | -
ATP:dAMP phosphotransferase | ATP + H+ + dAMP <-> ADP + dADP | cytosol | 2.7.4.11, 2.7.4.3 | LEGAS_RS08545 | -
ATP:dADP phosphotransferase | ATP + dADP <-> ADP + dATP | cytosol | 2.7.4.6 | ndk | -
2'-Deoxyadenosine 5'-diphosphate:oxidized-thioredoxin 2'-oxidoreductase | ADP + trdrd -> H2O + dADP + trdox | cytosol | 1.17.4.1 | nrdF and nrdE and LEGAS_RS08435 | -
ATP:GTP 3'-diphosphotransferase | ATP + GTP <-> AMP + 2 H+ + Guanosine 5'-triphosphate,3'-diphosphate | cytosol | 2.7.6.5 | LEGAS_RS03935 or LEGAS_RS03615 | -
2',3'-Cyclic AMP 3'-nucleotidohydrolase | H2O + 2',3'-Cyclic AMP -> H+ + 3'-AMP | cytosol | 3.1.4.16 | LEGAS_RS08875 | -
2',3'-Cyclic GMP 3'-nucleotidohydrolase | H2O + 2',3'-Cyclic GMP -> H+ + Gp | cytosol | 3.1.4.16 | LEGAS_RS08875 | -
2'-Deoxyguanosine 5'-diphosphate:oxidized-thioredoxin 2'-oxidoreductase | GDP + trdrd -> H2O + dGDP + trdox | cytosol | 1.17.4.1 | nrdF and nrdE and LEGAS_RS08435 | -
2'-Deoxyadenosine 5'-triphosphate:oxydized-thioredoxin 2'-oxidoreductase | ATP + trdrd -> H2O + dATP + trdox | cytosol | 1.17.4.2 | nrdD | -